Organism: Kitasatospora cineracea. Proteins placed by automatic annotation (unreviewed entries).

Sub-pathway: L-tryptophan from chorismate
Step 1 of 5: anthranilate synthase (EC 4.1.3.27). Genes: trpE (EDD38_3647, A0A3N4S9H1)
  chorismate + L-glutamine = anthranilate + pyruvate + L-glutamate + H(+) [RHEA:21732]
Step 2 of 5: anthranilate phosphoribosyltransferase (EC 2.4.2.18). Genes: trpD (EDD38_3531, A0A3N4SFC8)
  N-(5-phospho-beta-D-ribosyl)anthranilate + diphosphate = 5-phospho-alpha-D-ribose 1-diphosphate + anthranilate [RHEA:11768]
Step 3 of 5: phosphoribosylanthranilate isomerase (EC 5.3.1.24); 1-(5-phosphoribosyl)-5-[(5-phosphoribosylamino)methylideneamino]imidazole-4-carboxamide isomerase (EC 5.3.1.16). Genes: priA (EDD38_3637, A0A3N4S9G1)
  N-(5-phospho-beta-D-ribosyl)anthranilate = 1-(2-carboxyphenylamino)-1-deoxy-D-ribulose 5-phosphate [RHEA:21540]
  1-(5-phospho-beta-D-ribosyl)-5-[(5-phospho-beta-D-ribosylamino)methylideneamino]imidazole-4-carboxamide = 5-[(5-phospho-1-deoxy-D-ribulos-1-ylimino)methylamino]-1-(5-phospho-beta-D-ribosyl)imidazole-4-carboxamide [RHEA:15469]
Step 4 of 5: indole-3-glycerol-phosphate synthase (EC 4.1.1.48). Genes: trpC (EDD38_3651, A0A3N4SFN5)
  1-(2-carboxyphenylamino)-1-deoxy-D-ribulose 5-phosphate + H(+) = (1S,2R)-1-C-(indol-3-yl)glycerol 3-phosphate + CO2 + H2O [RHEA:23476]
Step 5 of 5: tryptophan synthase (EC 4.2.1.20). Genes: trpA (EDD38_3653, A0A3N4RR35), trpB (EDD38_3652, A0A3N4RX27)
  (1S,2R)-1-C-(indol-3-yl)glycerol 3-phosphate + L-serine = D-glyceraldehyde 3-phosphate + L-tryptophan + H2O [RHEA:10532]

Pathway: L-tryptophan biosynthesis (amino-acid biosynthesis) in Kitasatospora cineracea.
